Pathway: Lipoic acid metabolism - Catenovulum adriaticum
KEGG pathway catt00785
Organism: Catenovulum adriaticum (Prokaryotes > Bacteria > other Gammaproteobacteria > Catenovulum)
The steps and any description are KEGG's general ones. This genome's genes are matched to them by orthology.
Class: Metabolism > Metabolism of cofactors and vitamins

Pyruvate oxidation, pyruvate => acetyl-CoA (module M00307, complete in this genome)
1) Pyruvate + Thiamin diphosphate => 2-(alpha-Hydroxyethyl)thiamine diphosphate. Pyruvate + Thiamin diphosphate <=> 2-(alpha-Hydroxyethyl)thiamine diphosphate + CO2 (R00014, EC 1.2.4.1). Catalysed by pyruvate dehydrogenase E1 component: aceE (OLW01_11105).
2) 2-(alpha-Hydroxyethyl)thiamine diphosphate + Enzyme N6-(lipoyl)lysine <=> [Dihydrolipoyllysine-residue acetyltransferase] S-acetyldihydrolipoyllysine + Thiamin diphosphate (R03270, EC 1.2.4.1). Catalysed by pyruvate dehydrogenase E1 component: aceE.
3) [Dihydrolipoyllysine-residue acetyltransferase] S-acetyldihydrolipoyllysine => Acetyl-CoA + Enzyme N6-(dihydrolipoyl)lysine. Acetyl-CoA + Enzyme N6-(dihydrolipoyl)lysine <=> CoA + [Dihydrolipoyllysine-residue acetyltransferase] S-acetyldihydrolipoyllysine (R02569, EC 2.3.1.12). Catalysed by pyruvate dehydrogenase E2 component (dihydrolipoyllysine-residue acetyltransferase): aceF (OLW01_11100).
Alternative to steps 1-3: Pyruvate => Acetyl-CoA. Pyruvate + CoA + NAD+ <=> Acetyl-CoA + CO2 + NADH + H+ (R00209, EC 1.2.1.104). Catalysed by pyruvate dehydrogenase E1 component: aceE; dihydrolipoyl dehydrogenase: lpdA (OLW01_11095); pyruvate dehydrogenase E2 component (dihydrolipoyllysine-residue acetyltransferase): aceF.
4) Enzyme N6-(dihydrolipoyl)lysine <=> Enzyme N6-(lipoyl)lysine. Enzyme N6-(dihydrolipoyl)lysine + NAD+ <=> Enzyme N6-(lipoyl)lysine + NADH + H+ (R07618, EC 1.8.1.4). Catalysed by dihydrolipoyl dehydrogenase: lpdA.

Lipoic acid biosynthesis, plants and bacteria, octanoyl-ACP => dihydrolipoyl-E2/H (module M00881, complete in this genome)
1) Octanoyl-[acp] => [Lipoyl-carrier protein E2]-N6-octanoyl-L-lysine. Octanoyl-[acp] + Lipoyl-carrier protein E2 <=> [Lipoyl-carrier protein E2]-N6-octanoyl-L-lysine + Acyl-carrier protein (R12427, EC 2.3.1.181). Catalysed by lipoyl(octanoyl) transferase: lipB (OLW01_02070).
2) [Lipoyl-carrier protein E2]-N6-octanoyl-L-lysine => Enzyme N6-(dihydrolipoyl)lysine. [Lipoyl-carrier protein E2]-N6-octanoyl-L-lysine + [Fe-S] cluster scaffold protein carrying a [4Fe-4S]2+ cluster + 2 S-Adenosyl-L-methionine + 2 Reduced [2Fe-2S] ferredoxin + 8 H+ <=> Enzyme N6-(dihydrolipoyl)lysine + [Fe-S] cluster scaffold protein + 2 Hydrogen sulfide + 4 Fe2+ + 2 L-Methionine + 2 5'-Deoxyadenosine + 2 Oxidized [2Fe-2S] ferredoxin (R12423, EC 2.8.1.8). Catalysed by lipoyl synthase: lipA (OLW01_02075).
3) From the substrate of step 1: Octanoyl-[acp] => [Glycine cleavage system H]-N6-octanoyl-L-lysine. Octanoyl-[acp] + Glycine cleavage system H <=> [Glycine cleavage system H]-N6-octanoyl-L-lysine + Acyl-carrier protein (R12428, EC 2.3.1.181). Catalysed by lipoyl(octanoyl) transferase: lipB.
4) [Glycine cleavage system H]-N6-octanoyl-L-lysine => Dihydrolipoylprotein. [Glycine cleavage system H]-N6-octanoyl-L-lysine + [Fe-S] cluster scaffold protein carrying a [4Fe-4S]2+ cluster + 2 S-Adenosyl-L-methionine + 2 Reduced [2Fe-2S] ferredoxin + 8 H+ <=> Dihydrolipoylprotein + [Fe-S] cluster scaffold protein + 2 Hydrogen sulfide + 4 Fe2+ + 2 L-Methionine + 2 5'-Deoxyadenosine + 2 Oxidized [2Fe-2S] ferredoxin (R12424, EC 2.8.1.8). Catalysed by lipoyl synthase: lipA.

Glycine cleavage system (module M00621, complete in this genome)
1) Glycine + Lipoylprotein <=> [Protein]-S8-aminomethyldihydrolipoyllysine + CO2 (R03425, EC 1.4.4.2). Catalysed by glycine cleavage system P protein (glycine dehydrogenase): gcvP (OLW01_08155).
2) [Protein]-S8-aminomethyldihydrolipoyllysine + Tetrahydrofolate <=> Dihydrolipoylprotein + 5,10-Methylenetetrahydrofolate + Ammonia (R04125, EC 2.1.2.10). Catalysed by glycine cleavage system T protein (aminomethyltransferase): gcvT (OLW01_08165).
3) Dihydrolipoylprotein <=> Lipoylprotein. Dihydrolipoylprotein + NAD+ <=> Lipoylprotein + NADH + H+ (R03815, EC 1.8.1.4). Catalysed by dihydrolipoyl dehydrogenase: lpdA.
4) From the substrate of step 2: Glycine + Tetrahydrofolate => Ammonia + 5,10-Methylenetetrahydrofolate. Glycine + Tetrahydrofolate + NAD+ <=> 5,10-Methylenetetrahydrofolate + Ammonia + CO2 + NADH + H+ (R01221, EC 1.4.1.27). Catalysed by glycine cleavage system P protein (glycine dehydrogenase): gcvP; dihydrolipoyl dehydrogenase: lpdA; glycine cleavage system T protein (aminomethyltransferase): gcvT; glycine cleavage system H protein: gcvH (OLW01_08160).

Further reactions
2-Oxoglutarate + Thiamin diphosphate => 3-Carboxy-1-hydroxypropyl-ThPP. 2-Oxoglutarate + Thiamin diphosphate <=> 3-Carboxy-1-hydroxypropyl-ThPP + CO2 (R00621, EC 1.2.4.2). Catalysed by 2-oxoglutarate dehydrogenase E1 component: sucA (OLW01_05685).
3-Carboxy-1-hydroxypropyl-ThPP + Enzyme N6-(lipoyl)lysine <=> [Dihydrolipoyllysine-residue succinyltransferase] S-succinyldihydrolipoyllysine + Thiamin diphosphate (R03316, EC 1.2.4.2). Catalysed by 2-oxoglutarate dehydrogenase E1 component: sucA.
[Dihydrolipoyllysine-residue succinyltransferase] S-glutaryldihydrolipoyllysine => Enzyme N6-(dihydrolipoyl)lysine + Glutaryl-CoA. Glutaryl-CoA + Enzyme N6-(dihydrolipoyl)lysine <=> CoA + [Dihydrolipoyllysine-residue succinyltransferase] S-glutaryldihydrolipoyllysine (R02571, EC 2.3.1.61). Catalysed by 2-oxoglutarate dehydrogenase E2 component (dihydrolipoamide succinyltransferase): odhB (OLW01_05690).
[Dihydrolipoyllysine-residue succinyltransferase] S-succinyldihydrolipoyllysine => Succinyl-CoA + Enzyme N6-(dihydrolipoyl)lysine. Succinyl-CoA + Enzyme N6-(dihydrolipoyl)lysine <=> CoA + [Dihydrolipoyllysine-residue succinyltransferase] S-succinyldihydrolipoyllysine (R02570, EC 2.3.1.61). Catalysed by 2-oxoglutarate dehydrogenase E2 component (dihydrolipoamide succinyltransferase): odhB.

Modules complete in this genome
Glycine cleavage system (M00621)
Pyruvate oxidation, pyruvate => acetyl-CoA (M00307)
Lipoic acid biosynthesis, plants and bacteria, octanoyl-ACP => dihydrolipoyl-E2/H (M00881)
